Organism: Brassica napus
Source: MapMan bin assignment (PLAZA 5.0)

Genes assigned to this bin (13):
A05p40810 A06p06780 A09p00930 A09p65190 A09p66180 A09p66320 C05p08260 C05p59900 C08p03270 C08p49110 C08p50340 C08p50490 C09p01020

MapMan bin: Solute transport > primary active transport > P-type ATPase superfamily > P2 family > P2A-type calcium cation-transporting ATPase (ECA)
Identifier: 24.1.2.2.1
Parent bin: Solute transport > primary active transport > P-type ATPase superfamily > P2 family
